Organism: Lachnobacterium bovis DSM 14045. Proteins placed by automatic annotation (unreviewed entries).

Sub-pathway: sirohydrochlorin from precorrin-2
Step 1 of 1: precorrin-2 dehydrogenase (EC 1.3.1.76). Genes: SAMN02910414_01497 (A0A1H3JNX5)
  precorrin-2 + NAD(+) = sirohydrochlorin + NADH + 2 H(+) [RHEA:15613]

Pathway: siroheme biosynthesis (porphyrin-containing compound metabolism) in Lachnobacterium bovis DSM 14045.
